MapMan bin: Cell cycle organisation > cytokinesis > phragmoplast microtubule organization > microtubule-associated protein (MAP65-2)
Species: Fragaria vesca
Database: MapMan bin assignment (PLAZA 5.0)
Identifier: 13.4.3.6
Parent bin: Cell cycle organisation > cytokinesis > phragmoplast microtubule organization

Genes assigned to this bin (1):
- FvH4_3g23560
